# Mycolic acid biosynthesis - Yinghuangia sp. ASG 101
KEGG pathway yia00074
Organism: Yinghuangia sp. ASG 101 (Prokaryotes > Bacteria > Actinomycetota > Yinghuangia)
Derived from the reference map by orthology, which does not show that the pathway is active here.
Class: Metabolism > Lipid metabolism

Mycolic acids are alpha-alkyl, beta-hydroxy long-chain fatty acids, which are essential components of the cell walls of mycobacteria and related bacteria such as Nocardia and Rhodococcus. The structures of mycolic acids are composed of a meromycolic chain and an alpha-branch. Functional groups and carbon chain lengths vary depending on the genus, species and strain levels of bacteria. Corynebacteria also synthesize mycolic acids, called corynomycolic acids, which are shorter and less modified than mycobacterial mycolic acids. In mycobacteria, the biosynthetic pathway starts with de novo synthesis and elongation of fatty acids by FAS I and FAS II, respectively. FAS II products undergo further elongation, desaturation and modification to produce meromycolic acids, while carboxylation of very-long-chain acyl-CoA further elongated by FAS I yields carboxyacyl-CoA (alpha-branch). Mycolic beta-ketoester formed by condensation of the activated meromycolic chain and the carboxylated acyl chain, upon reduction, leads to the mature mycolate, TMM (trehalose monomycolate). Mycolyltransferase (Ag85) then catalyzes the transfer of a mycolate from TMM to the cell wall arabinogalactan and to other TMMs to form mAGP and TDM (trehalose dimycolate), respectively.

## Reactions
* Acetyl-CoA => Malonyl-CoA. ATP + Acetyl-CoA + HCO3- <=> ADP + Orthophosphate + Malonyl-CoA (R00742, EC 6.4.1.2). Catalysed by acetyl-CoA/propionyl-CoA/long-chain acyl-CoA carboxylase, biotin carboxylase, biotin carboxyl carrier protein: LO772_13130; acetyl-CoA/propionyl-CoA carboxylase carboxyl transferase subunit: LO772_11140.
* Long-chain trans-2-enoyl-[acyl-carrier protein] => Long-chain acyl-[acyl-carrier protein]. Long-chain acyl-[acyl-carrier protein] + NAD+ <=> Long-chain trans-2-enoyl-[acyl-carrier protein] + NADH + H+ (R13261, EC 1.3.1.118). Catalysed by meromycolic acid enoyl-[acyl-carrier protein] reductase: fabI (LO772_25500).
* Very-long-chain trans-2-enoyl-[acyl-carrier protein] => Very-long-chain acyl-[acyl-carrier protein]. Very-long-chain acyl-[acyl-carrier protein] + NAD+ <=> Very-long-chain trans-2-enoyl-[acyl-carrier protein] + NADH + H+ (R13265, EC 1.3.1.118). Catalysed by meromycolic acid enoyl-[acyl-carrier protein] reductase: fabI.
* Ultra-long-chain mono-unsaturated trans-2-enoyl-[acyl-carrier protein] => Ultra-long-chain mono-unsaturated acyl-[acyl-carrier protein]. Ultra-long-chain mono-unsaturated acyl-[acyl-carrier protein] + NAD+ <=> Ultra-long-chain mono-unsaturated trans-2-enoyl-[acyl-carrier protein] + NADH + H+ (R13269, EC 1.3.1.118). Catalysed by meromycolic acid enoyl-[acyl-carrier protein] reductase: fabI.
* Ultra-long-chain di-unsaturated trans-2-enoyl-[acyl-carrier protein] => Ultra-long-chain di-unsaturated acyl-[acyl-carrier protein]. Ultra-long-chain di-unsaturated acyl-[acyl-carrier protein] + NAD+ <=> Ultra-long-chain di-unsaturated trans-2-enoyl-[acyl-carrier protein] + NADH + H+ (R13273, EC 1.3.1.118). Catalysed by meromycolic acid enoyl-[acyl-carrier protein] reductase: fabI.
* Very-long-chain acyl-CoA => Very-long-chain alpha-carboxyacyl-CoA. ATP + Very-long-chain acyl-CoA + HCO3- <=> ADP + Orthophosphate + Very-long-chain alpha-carboxyacyl-CoA (R13256, EC 6.4.1.-). Catalysed by acetyl-CoA/propionyl-CoA/long-chain acyl-CoA carboxylase, biotin carboxylase, biotin carboxyl carrier protein: LO772_13130; propionyl-CoA/long-chain acyl-CoA carboxylase carboxyl transferase subunit: LO772_13095.
* Apo-[acyl-carrier protein] => Acyl-carrier protein. CoA + Apo-[acyl-carrier protein] <=> Adenosine 3',5'-bisphosphate + Acyl-carrier protein (R01625, EC 2.7.8.7). Catalysed by holo-[acyl-carrier protein] synthase: LO772_13940; enterobactin synthetase component D / holo-[acyl-carrier protein] synthase: LO772_04610.

## Other genes on the map
* LO772_09815: acyl-ACP desaturase [K03921; EC 1.14.19.2, 1.14.19.11, 1.14.19.26]
* LO772_34945: acyl-ACP desaturase [K03921; EC 1.14.19.2, 1.14.19.11, 1.14.19.26]
* LO772_34955: acyl-ACP desaturase [K03921; EC 1.14.19.2, 1.14.19.11, 1.14.19.26]
